A KEGG organism pathway
Organism: Ursus americanus (American black bear) (Eukaryotes > Animals > Mammals > Carnivora)
Derived from the reference map by orthology, which does not show that the pathway is active here.

[Genes]
  ADA (123797019): adenosine deaminase isoform X1 [K01488; EC 3.5.4.4]
  CD40 (123797062): tumor necrosis factor receptor superfamily member 5 isoform X1 [K03160]
  CD40LG (123787604): LOW QUALITY PROTEIN: CD40 ligand [K03161]
  UNG (123788219): uracil-DNA glycosylase [K03648; EC 3.2.2.27]
  IL7R (123785472): interleukin-7 receptor subunit alpha [K05072]
  TNFRSF13B (123779764): tumor necrosis factor receptor superfamily member 13B [K05150]
  TNFRSF13C (123780818): tumor necrosis factor receptor superfamily member 13C [K05151]
  TAP1 (123790943): antigen peptide transporter 1 [K05653; EC 7.4.2.14]
  TAP2 (123790946): antigen peptide transporter 2 [K05654; EC 7.4.2.14]
  LCK (123782388): tyrosine-protein kinase Lck isoform X1 [K05856; EC 2.7.10.2]
  CD3D (123792618): T-cell surface glycoprotein CD3 delta chain isoform X1 [K06450]
  CD3E (123792617): T-cell surface glycoprotein CD3 epsilon chain [K06451]
  CD4 (123781683): T-cell surface glycoprotein CD4 isoform X1 [K06454]
  CD8A (123799711): T-cell surface glycoprotein CD8 alpha chain [K06458]
  CD8B (123799618): T-cell surface glycoprotein CD8 beta chain [K06459]
  CD19 (123784583): B-lymphocyte antigen CD19 isoform X1 [K06465]
  PTPRC (123785777): receptor-type tyrosine-protein phosphatase C isoform X1 [K06478; EC 3.1.3.48]
  CD79A (123784928): CD79A antigen [K06506]
  ICOS (123798229): inducible T-cell co-stimulator [K06713]
  IKBKG (123791737): NF-kappa-B essential modulator-like [K07210]
  ZAP70 (123776049): tyrosine-protein kinase ZAP-70 [K07360; EC 2.7.10.2]
  BTK (123793929): tyrosine-protein kinase BTK isoform X1 [K07370; EC 2.7.10.2]
  BLNK (123783978): B-cell linker protein isoform X1 [K07371]
  CIITA (123783265): MHC class II transactivator isoform X1 [K08060; EC 2.7.11.1]
  RFX5 (123787711): DNA-binding protein RFX5 isoform X1 [K08061]
  RFXANK (123779887): DNA-binding protein RFXANK [K08062]
  RFXAP (123791799): regulatory factor X-associated protein [K08063]
  AIRE (123778768): autoimmune regulator [K10603]
  RAG1 (123799534): V(D)J recombination-activating protein 1 [K10628; EC 2.3.2.27]
  DCLRE1C (123785938): protein artemis isoform X1 [K10887; EC 3.1.-.-]
  RAG2 (123799546): recombination-activating protein 2 [K10988]
  AICDA (123781604): single-stranded DNA cytosine deaminase [K10989; EC 3.5.4.38]
  JAK3 (123779986): tyrosine-protein kinase JAK3 isoform X1 [K11218; EC 2.7.10.2]
  ORAI1 (123779365): calcium release-activated calcium channel protein 1 [K16056]

The pathway described above: Primary immunodeficiency - Ursus americanus (American black bear)
KEGG pathway uar05340
Class: Human Diseases > Immune disease
